Heme biosynthesis in Caldinitratiruptor microaerophilus JCM 16183

Genome GCF_025999835.1 (Clostridia); 11 of 14 orthologous groups present.

- GlnS, Glutamyl-tRNA synthetase (COG0008; EC 6.1.1.17): caldi_RS15070 (WP_264844823.1, 479 aa)
  tRNA(Glu) + L-glutamate + ATP = L-glutamyl-tRNA(Glu) + AMP + diphosphate
- HemA, Glutamyl-tRNA reductase (COG0373; EC 1.2.1.70): caldi_RS01580 (WP_264843341.1, 444 aa)
  (S)-4-amino-5-oxopentanoate + tRNA(Glu) + NADP(+) = L-glutamyl-tRNA(Glu) + NADPH + H(+)
- HemL, Glutamate-1-semialdehyde aminotransferase (COG0001; EC 5.4.3.8): caldi_RS11500 (WP_264841902.1, 439 aa), caldi_RS17290 (WP_264842982.1, 435 aa)
  (S)-4-amino-5-oxopentanoate = 5-aminolevulinate
- HemB, Delta-aminolevulinic acid dehydratase (porphobilinogen synthase) (COG0113; EC 4.2.1.24): caldi_RS01600 (WP_264843346.1, 335 aa)
  2 5-aminolevulinate = porphobilinogen + 2 H2O + H(+)
- HemC, Porphobilinogen deaminase (COG0181; EC 2.5.1.61): caldi_RS01590 (WP_264843343.1, 345 aa)
  4 porphobilinogen + H2O = hydroxymethylbilane + 4 NH4(+)
- HemD, Uroporphyrinogen-III synthase (COG1587; EC 4.2.1.75): caldi_RS01595 (WP_264843345.1, 262 aa)
  hydroxymethylbilane = uroporphyrinogen III + H2O
- HemE, Uroporphyrinogen-III decarboxylase (COG0407; EC 4.1.1.37): caldi_RS16825 (WP_264842900.1, 348 aa)
  uroporphyrinogen III + 4 H(+) = coproporphyrinogen III + 4 CO2
- HemN, Coproporphyrinogen III oxidase, SAM-dependent (COG0635; EC 1.3.98.3): caldi_RS12515 (WP_264842091.1, 395 aa)
  coproporphyrinogen III + 2 S-adenosyl-L-methionine = protoporphyrinogen IX + 2 5'-deoxyadenosine + 2 L-methionine + 2 CO2
- HemY, Protoporphyrinogen IX oxidase (COG1232; EC 1.3.3.4): caldi_RS16815 (WP_264842898.1, 480 aa)
  protoporphyrinogen IX + 3 O2 = protoporphyrin IX + 3 H2O2
- HemH, Protoheme ferro-lyase (ferrochelatase) (COG0276; EC 4.99.1.1): caldi_RS16820 (WP_264842899.1, 311 aa)
- CysG2, Siroheme synthase (precorrin-2 oxidase/ferrochelatase domain) (COG1648; EC 1.3.1.76): caldi_RS13090 (WP_264842193.1, 193 aa)
  precorrin-2 + NAD(+) = sirohydrochlorin + NADH + 2 H(+)
Not found in this genome: HemF (COG0408), FldA (COG0716), HemJ (COG1981)
